# Photosynthesis > calvin cycle > glyceraldehyde 3-phosphate dehydrogenase

Organism: Setaria viridis
Source: MapMan bin assignment (PLAZA 5.0)

Genes assigned to this bin (2):
- LOC117837837 (glyceraldehyde-3-phosphate dehydrogenase B, chloroplastic)
- LOC117863891 (glyceraldehyde-3-phosphate dehydrogenase A, chloroplastic)

Identifier: 1.2.3
Parent bin: Photosynthesis > calvin cycle
